Butanoate metabolism in Emergencia timonensis DSM 101844
Subsystem of AGORA2 Emergencia timonensis DSM 101844, a genome-scale metabolic model of Emergencia timonensis DSM 101844, version 2.01. It holds 11 reactions and 19 genes.

1. Vinylacetyl-CoA delta3-delta2-isomerase, EC 5.3.3.3
   3-Butenoyl-CoA <=> crotonoyl-CoA(4-)  (cytosol)
   Genes: BN6539_RS15825 or BN6539_RS13105 or BN6539_RS10790 or BN6539_RS11405

2. acyl-CoA dehydrogenase (butanoyl-CoA), EC 1.3.3.6, 1.3.8.1, 1.3.8.7
   Butanoyl-CoA + FAD <=> crotonoyl-CoA(4-) + FADH2  (cytosol)
   Genes: BN6539_RS06475 or BN6539_RS08385

3. acetoin dehydrogenase complex, EC 2.3.1.190
   (R)-Acetoin + CoA + NAD+ <=> Acetaldehyde + Acetyl-CoA + H+ + NADH  (cytosol)
   Genes: BN6539_RS11325 or BN6539_RS11320

4. Acetyl-CoA:acetoacetyl-CoA transferase, reversible, EC 2.8.3.8
   Acetoacetyl-CoA + Acetate <=> Acetoacetate + Acetyl-CoA  (cytosol)
   Genes: BN6539_RS07080 or BN6539_RS14900

5. butyrate---acetoacetate CoA-transferase, EC 2.8.3.9
   Acetoacetate + Butanoyl-CoA <=> Acetoacetyl-CoA + Butyrate  (cytosol)
   Genes: BN6539_RS07080 or BN6539_RS14900

6. acetoacetyl-CoA reductase reversible
   Acetoacetyl-CoA + H+ + NADPH => (S)-3-hydroxybutanoyl-CoA(4-) + NADP+  (cytosol)
   Genes: BN6539_RS05065 or BN6539_RS15790 or BN6539_RS14885 or BN6539_RS10785 or BN6539_RS13115 or BN6539_RS08175

7. Acetyl-CoA:butyrate-CoA transferase, reversible, EC 2.8.3.8
   Acetate + Butanoyl-CoA <=> Acetyl-CoA + Butyrate  (cytosol)
   Genes: BN6539_RS14900 or BN6539_RS07080

8. (R)-3-Hydroxybutanoate:NAD+ oxidoreductase, EC 1.1.1.30
   (R)-3-hydroxybutyrate + NAD+ <=> Acetoacetate + H+ + NADH  (cytosol)
   Genes: BN6539_RS14890

9. glutaryl-CoA dehydrogenase, EC 1.3.8.6
   FAD + glutaryl-CoA(5-) + H+ => crotonoyl-CoA(4-) + CO2 + FADH2  (cytosol)
   Genes: BN6539_RS08385

10. Hydroxymethylglutaryl-CoA lyase, EC 4.1.3.4
   Hydroxymethylglutaryl-CoA => Acetoacetate + Acetyl-CoA  (cytosol)
   Genes: BN6539_RS06905

11. Phosphate butyryltransferase (EC 2.3.1.19)
   Butanoyl-CoA + phosphate <=> Butanoyl phosphate + CoA  (cytosol)
   Genes: BN6539_RS05960 or BN6539_RS05960